# RNA biosynthesis > transcriptional regulation > bZIP  transcription factor superfamily > transcription factor (bZIP)

Organism: Avicennia marina
Source: MapMan bin assignment (PLAZA 5.0)

Genes assigned to this bin (84):
MSTRG.10146, MSTRG.10360, MSTRG.10758, MSTRG.1088, MSTRG.1163, MSTRG.11904, MSTRG.1251, MSTRG.13478, MSTRG.1353, MSTRG.1358, MSTRG.13894, MSTRG.13936, MSTRG.14090, MSTRG.14946, MSTRG.15114, MSTRG.15280, MSTRG.15428, MSTRG.1554, MSTRG.1615, MSTRG.16506, MSTRG.16735, MSTRG.16877, MSTRG.16903, MSTRG.173, MSTRG.17316,
MSTRG.17646, MSTRG.18103, MSTRG.19255, MSTRG.19782, MSTRG.19992, MSTRG.20020, MSTRG.20065, MSTRG.20160, MSTRG.20444, MSTRG.20883, MSTRG.21686, MSTRG.22008, MSTRG.22076, MSTRG.22210, MSTRG.22260, MSTRG.22313, MSTRG.22326, MSTRG.22328, MSTRG.22349, MSTRG.23549, MSTRG.23655, MSTRG.23849, MSTRG.24211, MSTRG.24234, MSTRG.24257,
MSTRG.24277, MSTRG.24334, MSTRG.24524, MSTRG.24575, MSTRG.25199, MSTRG.25317, MSTRG.25695, MSTRG.25997, MSTRG.26171, MSTRG.26201, MSTRG.26642, MSTRG.2753, MSTRG.27685, MSTRG.27728, MSTRG.27834, MSTRG.28020, MSTRG.2807, MSTRG.28242, MSTRG.3382, MSTRG.3481, MSTRG.3862, MSTRG.5051, MSTRG.5118, MSTRG.5218, MSTRG.5437,
MSTRG.5823, MSTRG.6260, MSTRG.6308, MSTRG.7714, MSTRG.796, MSTRG.8376, MSTRG.8893, MSTRG.9031, MSTRG.9757

Identifier: 15.5.4.1
Parent bin: RNA biosynthesis > transcriptional regulation > bZIP  transcription factor superfamily
